Organism: Ditibartonella choladocola. Proteins placed by automatic annotation (unreviewed entries).

Sub-pathway: dimethylallyl diphosphate from (2E)-4-hydroxy-3-methylbutenyl diphosphate
Step 1 of 1: 4-hydroxy-3-methylbut-2-enyl diphosphate reductase (EC 1.17.7.4). Genes: ispH (BBC0122_007190, A0A1U9MGJ0)
  dimethylallyl diphosphate + 2 oxidized [2Fe-2S]-[ferredoxin] + H2O = (2E)-4-hydroxy-3-methylbut-2-enyl diphosphate + 2 reduced [2Fe-2S]-[ferredoxin] + 2 H(+) [RHEA:24825]
  isopentenyl diphosphate + 2 oxidized [2Fe-2S]-[ferredoxin] + H2O = (2E)-4-hydroxy-3-methylbut-2-enyl diphosphate + 2 reduced [2Fe-2S]-[ferredoxin] + 2 H(+) [RHEA:24488]

Pathway: dimethylallyl diphosphate biosynthesis (isoprenoid biosynthesis) in Ditibartonella choladocola.
